Organism: Chimaeribacter californicus. Proteins placed by automatic annotation (unreviewed entries).

Sub-pathway: UDP-N-acetyl-alpha-D-glucosamine from N-acetyl-alpha-D-glucosamine 1-phosphate
Step 1 of 1: UDP-N-acetylglucosamine diphosphorylase (EC 2.7.7.23); glucosamine-1-phosphate N-acetyltransferase (EC 2.3.1.157). Genes: glmU (CYR55_09040, A0A2N5E871)
  N-acetyl-alpha-D-glucosamine 1-phosphate + UTP + H(+) = UDP-N-acetyl-alpha-D-glucosamine + diphosphate [RHEA:13509]
  alpha-D-glucosamine 1-phosphate + acetyl-CoA = N-acetyl-alpha-D-glucosamine 1-phosphate + CoA + H(+) [RHEA:13725]

Pathway: UDP-N-acetyl-alpha-D-glucosamine biosynthesis (nucleotide-sugar biosynthesis) in Chimaeribacter californicus.
